Pathway: Methane metabolism - Rhizobium indicum
KEGG pathway rii00680
Organism: Rhizobium indicum (Prokaryotes > Bacteria > Alphaproteobacteria > Rhizobium)
Genes are placed on KEGG's reference pathway by orthology. The organism may not use every step.
Class: Metabolism > Energy metabolism

Methane is metabolized principally by methanotrophs and methanogens in the global carbon cycle. Methanotrophs consume methane as the only source of carbon, while methanogens produce methane as a metabolic byproduct. Methylotrophs, which are microorganisms that can obtain energy for growth by oxidizing one-carbon compounds, such as methanol and methane, are situated between methanotrophs and methanogens. Methanogens can obtain energy for growth by converting a limited number of substrates to methane under anaerobic conditions. Three types of methanogenic pathways are known: CO2 to methane, methanol to methane, and acetate to methane. Methanogens use 2-mercaptoethanesulfonate (CoM; coenzyme M) as the terminal methyl carrier in methanogenesis and have four enzymes for CoM biosynthesis. Coenzyme B-Coenzyme M heterodisulfide reductase (Hdr), requiring for the final reaction steps of methanogenic pathway, is divided into two types: cytoplasmic HdrABC in most methanogens and membrane-bound HdrED in Methanosarcina species. In methanotrophs and methyltrophs methane is oxidized to form formaldehyde, which is at the diverging point for further oxidation to CO2 for energy source and assimilation for biosynthesis. There are three pathways that convert formaldehyde to C2 or C3 compounds: serine pathway, ribulose monophosphate pathway, and xylulose monophosphate pathway. The first two pathways are found in prokaryotes and the third is found in yeast. As a special case of methylotrophs, various amines can be used as carbon sources in trimethylamine metabolism.

## Formaldehyde assimilation, serine pathway (module M00346, partly present)
Step 1: Glycine => L-Serine. 5,10-Methylenetetrahydrofolate + Glycine + H2O <=> Tetrahydrofolate + L-Serine (R00945, EC 2.1.2.1). Catalysed by glycine hydroxymethyltransferase: FFM53_004900, FFM53_034260.
Step 2: L-Serine => Hydroxypyruvate. Reaction R00588. No gene is listed for this step.
Step 3: Hydroxypyruvate => D-Glycerate. Reaction R01388. No gene is listed for this step.
Step 4: D-Glycerate => 2-Phospho-D-glycerate. D-Glycerate + ATP <=> 2-Phospho-D-glycerate + ADP (R08572, EC 2.7.1.165). Catalysed by glycerate 2-kinase: FFM53_003200.
Step 5: 2-Phospho-D-glycerate <=> Phosphoenolpyruvate. 2-Phospho-D-glycerate <=> Phosphoenolpyruvate + H2O (R00658, EC 4.2.1.11). Catalysed by enolase 1/2/3: eno (FFM53_002315), eno (FFM53_034585).
Step 6: Phosphoenolpyruvate => Oxaloacetate. Orthophosphate + Oxaloacetate <=> H2O + Phosphoenolpyruvate + CO2 (R00345, EC 4.1.1.31). Catalysed by phosphoenolpyruvate carboxylase: ppc (FFM53_034550).
Step 7: Oxaloacetate => (S)-Malate. (S)-Malate + NAD+ <=> Oxaloacetate + NADH + H+ (R00342, EC 1.1.1.37). Catalysed by malate dehydrogenase: mdh (FFM53_014820).
Step 8: (S)-Malate => L-Malyl-CoA. Reaction R01256. No gene is listed for this step.
Step 9: L-Malyl-CoA => Glyoxylate. Reaction R00473. No gene is listed for this step.
Step 10: Glyoxylate => Glycine. Reaction R00588. No gene is listed for this step.

## Further reactions
  (2R)-3-Sulfolactate => 3-Sulfopyruvate. (2R)-3-Sulfolactate + NAD+ <=> 3-Sulfopyruvate + NADH + H+ (R07136, EC 1.1.1.37). Catalysed by malate dehydrogenase: mdh.
  Glycerone phosphate <=> D-Fructose 1,6-bisphosphate. D-Fructose 1,6-bisphosphate <=> Glycerone phosphate + D-Glyceraldehyde 3-phosphate (R01068, EC 4.1.2.13). Catalysed by fructose-bisphosphate aldolase, class I: FFM53_017150; fructose-bisphosphate aldolase, class II: FFM53_025770; fructose-bisphosphate aldolase, class I: FFM53_009955, FFM53_026090.
  L-Serine => 5,10-Methylenetetrahydromethanopterin. L-Serine + 5,6,7,8-Tetrahydromethanopterin <=> 5,10-Methylenetetrahydromethanopterin + Glycine + H2O (R09099, EC 2.1.2.1). Catalysed by glycine hydroxymethyltransferase: FFM53_004900, FFM53_034260.
  Formate => CO2. Formate + NAD+ <=> H+ + CO2 + NADH (R00519, EC 1.17.1.9). Catalysed by formate dehydrogenase major subunit: fdhF (FFM53_015050); formate dehydrogenase iron-sulfur subunit: FFM53_015045; formate dehydrogenase subunit delta: FFM53_015060; formate dehydrogenase subunit gamma: FFM53_015040.
  Formaldehyde => Formate. Formaldehyde + NAD+ + H2O <=> Formate + NADH + H+ (R00604, EC 1.2.1.46). Catalysed by glutathione-independent formaldehyde dehydrogenase: fdhA (FFM53_035745).
  Formaldehyde <=> S-(Hydroxymethyl)glutathione. Glutathione + Formaldehyde <=> S-(Hydroxymethyl)glutathione (R06982, EC 4.4.1.22). Catalysed by S-(hydroxymethyl)glutathione synthase: gfa (FFM53_027555).
  S-(Hydroxymethyl)glutathione => S-Formylglutathione. S-(Hydroxymethyl)glutathione + NAD+ <=> S-Formylglutathione + NADH + H+ (R06983, EC 1.1.1.284). Catalysed by S-(hydroxymethyl)glutathione dehydrogenase / alcohol dehydrogenase: FFM53_027565.
  S-Formylglutathione => Formate. S-Formylglutathione + H2O <=> Formate + Glutathione (R00527, EC 3.1.2.12). Catalysed by S-formylglutathione hydrolase: fghA (FFM53_027560).
  Methylamine => N-Methyl-L-glutamate. Methylamine + L-Glutamate <=> Ammonia + N-Methyl-L-glutamate (R01586, EC 2.1.1.21). Catalysed by methylamine---glutamate N-methyltransferase subunit A: FFM53_030620; methylamine---glutamate N-methyltransferase subunit B: FFM53_030615; methylamine---glutamate N-methyltransferase subunit C: FFM53_030610.
  Trimethylamine => Trimethylamine N-oxide. Trimethylamine + NADPH + H+ + Oxygen <=> Trimethylamine N-oxide + NADP+ + H2O (R05623, EC 1.14.13.148). Catalysed by trimethylamine monooxygenase: FFM53_030575.
  Trimethylamine N-oxide => Dimethylamine. Trimethylamine N-oxide <=> Dimethylamine + Formaldehyde (R02512, EC 4.1.2.32). Catalysed by trimethylamine-oxide aldolase: FFM53_030535.

## Compounds on the reference map, across all species
CO2; Pyruvate; Acetyl-CoA; Acetate; Oxaloacetate; Glycine; Glyoxylate; Formate; L-Serine; Formaldehyde; Phosphoenolpyruvate; L-Tyrosine; D-Fructose 6-phosphate; Tetrahydrofolate; Glycerone phosphate; D-Glyceraldehyde 3-phosphate; Methanol; 5,10-Methylenetetrahydrofolate; (S)-Malate; Hydroxypyruvate; Glycerone; 3-Phospho-D-glycerate; D-Ribulose 5-phosphate; Methylamine; Acetyl phosphate; D-Xylulose 5-phosphate; CO; D-Glycerate; 2-Oxoadipate; D-Fructose 1,6-bisphosphate; Tyramine; Dimethylamine; Trimethylamine; Sulfoacetaldehyde; 2-Phospho-D-glycerate; Methanofuran; Coenzyme F420; Formylmethanofuran; O-Phospho-L-serine; S-Formylglutathione; N-Methyl-L-glutamate; Reduced coenzyme F420; Trimethylamine N-oxide; 5,6,7,8-Tetrahydromethanopterin; 5-Formyl-5,6,7,8-tetrahydromethanopterin; Methane; 3-Phosphonooxypyruvate; Coenzyme M; 2-(Methylthio)ethanesulfonate; 5,10-Methenyltetrahydromethanopterin; L-Malyl-CoA; 5,10-Methylenetetrahydromethanopterin; 5-Methyl-5,6,7,8-tetrahydromethanopterin; Coenzyme B; 5-Amino-6-(1-D-ribitylamino)uracil; Coenzyme M 7-mercaptoheptanoylthreonine-phosphate heterodisulfide; 3-Sulfopyruvate; D-arabino-Hex-3-ulose 6-phosphate; (2R)-O-Phospho-3-sulfolactate; (2R)-3-Sulfolactate; S-(Hydroxymethyl)glutathione; (R)-(Homo)2-citrate; 2-Oxopimelate; 2-Oxosuberate; 7-Oxoheptanoic acid; 7-Mercaptoheptanoic acid; 7-Mercaptoheptanoylthreonine; (-)-threo-Iso(homo)2-citrate; (R)-(Homo)3-citrate; (-)-threo-Iso(homo)3-citrate; 5-Methyl-H4SPT; Tetrahydrosarcinapterin; Coenzyme F420-3; Coenzyme F420-1; Coenzyme F420-0; 7,8-Didemethyl-8-hydroxy-5-deazariboflavin; (2S)-Lactyl-2-diphospho-5'-guanosine; (2S)-2-Phospholactate; cis-(Homo)2-aconitate; cis-(Homo)3-aconitate; gamma-Glutamyltyramine; (5-Formylfuran-3-yl)methyl phosphate; [5-(Aminomethyl)furan-3-yl]methyl phosphate; [5-(Aminomethyl)furan-3-yl]methyl diphosphate; (4-{4-[2-(gamma-L-Glutamylamino)ethyl]phenoxymethyl}furan-2-yl)methanamine; 5-Amino-5-(4-hydroxybenzyl)-6-(D-ribitylimino)-5,6-dihydrouracil; Dehydro coenzyme F420-0; Enolpyruvoyl-2-diphospho-5'-guanosine

## Modules complete in this genome
  Serine biosynthesis, glycerate-3P => serine (M00020)

## Related pathways
  Glycolysis / Gluconeogenesis; Pentose phosphate pathway; Glycine, serine and threonine metabolism; Lysine biosynthesis; Glyoxylate and dicarboxylate metabolism; Other carbon fixation pathways; Riboflavin metabolism; Folate biosynthesis; Nitrogen metabolism; Sulfur metabolism
